Organism: Gossypium hirsutum
Source: MapMan bin assignment (PLAZA 5.0)

Genes assigned to this bin (4):
Gohir.D01G003400 Gohir.A03G198500 Gohir.D02G219900 Gohir.A01G003585

MapMan bin: Vesicle trafficking > endocytic trafficking > ESCRT-mediated sorting > ESCRT-I complex > auxiliary VPS23-interacting component SH3P2
Identifier: 22.4.1.1.4
Parent bin: Vesicle trafficking > endocytic trafficking > ESCRT-mediated sorting > ESCRT-I complex
